Organism: Calypte anna. Proteins placed by automatic annotation (unreviewed entries).

Member: 4-hydroxybenzoate polyprenyltransferase (EC 2.5.1.39). Genes: N300_01426 (A0A091IGK3)
  all-trans-decaprenyl diphosphate + 4-hydroxybenzoate = 4-hydroxy-3-(all-trans-decaprenyl)benzoate + diphosphate [RHEA:44564]
  menadiol + (2E,6E,10E)-geranylgeranyl diphosphate = menaquinol-4 + diphosphate [RHEA:74083]
Other members. Genes: N300_13424 (A0A091I382), N300_06285 (A0A091ILC6)

Pathway: ubiquinone biosynthesis (cofactor biosynthesis) in Calypte anna.
